Organism: Planktothrix agardhii No.976, genome GCF_904830935.1 (Cyanobacteriota); 10 of 11 orthologous groups of one pathway present.

- IlvA, Threonine deaminase (COG1171; EC 4.3.1.19): NMG88_RS19885 (WP_254035730.1, 503 aa)
  L-threonine = 2-oxobutanoate + NH4(+)
- IlvB, Acetolactate synthase large subunit (COG0028; EC 2.2.1.6): NMG88_RS01310 (WP_026787161.1, 620 aa), NMG88_RS04740 (WP_042152254.1, 545 aa), NMG88_RS16225 (WP_254035613.1, 593 aa)
  2 pyruvate + H(+) = (2S)-2-acetolactate + CO2
- IlvH, Acetolactate synthase small subunit (COG0440; EC 2.2.1.6): NMG88_RS05305 (WP_026786440.1, 176 aa)
  2 pyruvate + H(+) = (2S)-2-acetolactate + CO2
- IlvC, Ketol-acid reductoisomerase (COG0059; EC 1.1.1.86): NMG88_RS17780 (WP_042153740.1, 331 aa)
  (1) (2R)-2,3-dihydroxy-3-methylbutanoate + NADP(+) = (2S)-2-acetolactate + NADPH + H(+). (2) (2R,3R)-2,3-dihydroxy-3-methylpentanoate + NADP(+) = (S)-2-ethyl-2-hydroxy-3-oxobutanoate + NADPH + H(+)
- IlvD, Dihydroxyacid dehydratase (COG0129; EC 4.2.1.9): NMG88_RS12420 (WP_042154977.1, 561 aa)
  (2R)-2,3-dihydroxy-3-methylbutanoate = 3-methyl-2-oxobutanoate + H2O
- LeuA, Isopropylmalate synthase (COG0119; EC 2.3.3.13): NMG88_RS02450 (WP_254034480.1, 539 aa), NMG88_RS08225 (WP_026797078.1, 539 aa), NMG88_RS16235 (WP_042152396.1, 338 aa), NMG88_RS20005 (WP_235752195.1, 392 aa)
  3-methyl-2-oxobutanoate + acetyl-CoA + H2O = (2S)-2-isopropylmalate + CoA + H(+)
- LeuC, 3-isopropylmalate dehydratase large subunit (COG0065; EC 4.2.1.33): NMG88_RS14850 (WP_027250040.1, 467 aa), NMG88_RS19990 (WP_278047057.1, 576 aa)
  (2R,3S)-3-isopropylmalate = (2S)-2-isopropylmalate
- LeuD, 3-isopropylmalate dehydratase small subunit (COG0066; EC 4.2.1.33): NMG88_RS14845 (WP_254035570.1, 197 aa), NMG88_RS19990 (WP_278047057.1, 576 aa)
  (2R,3S)-3-isopropylmalate = (2S)-2-isopropylmalate
- IlvE, Branched-chain amino acid aminotransferase (COG0115; EC 2.6.1.42): NMG88_RS11600 (WP_042155167.1, 354 aa)
  L-leucine + 2-oxoglutarate = 4-methyl-2-oxopentanoate + L-glutamate
- AspB, Alanine aminotransferase (COG0436; EC 2.6.1.2): NMG88_RS10990 (WP_254034691.1, 402 aa), NMG88_RS20015 (WP_042156283.1, 390 aa), NMG88_RS20905 (WP_026787575.1, 395 aa), NMG88_RS21330 (WP_235752040.1, 411 aa)
  L-alanine + 2-oxoglutarate = pyruvate + L-glutamate
Not found in this genome: TyrB (COG1448)

Pathway or system: Isoleucine, leucine, valine biosynthesis.
